Glycine cleavage in SAR202 cluster bacterium JH1073

Genome GCA_029593915.1 (Chloroflexota); 5 of 5 orthologous groups present.

- GcvP1, Glycine cleavage system protein P (pyridoxal-binding), N-terminal domain (COG0403; EC 1.4.4.2): GKO48_00500 (WFG38146.1, 453 aa)
  N(6)-[(R)-lipoyl]-L-lysyl-[glycine-cleavage complex H protein] + glycine + H(+) = N(6)-[(R)-S(8)-aminomethyldihydrolipoyl]-L-lysyl-[glycine-cleavage complex H protein] + CO2
- GcvP2, Glycine cleavage system protein P (pyridoxal-binding), C-terminal domain (COG1003; EC 1.4.4.2): GKO48_00505 (WFG38147.1, 488 aa)
  N(6)-[(R)-lipoyl]-L-lysyl-[glycine-cleavage complex H protein] + glycine + H(+) = N(6)-[(R)-S(8)-aminomethyldihydrolipoyl]-L-lysyl-[glycine-cleavage complex H protein] + CO2
- GcvT, Glycine cleavage system protein T (aminomethyltransferase) (COG0404; EC 2.1.2.10): GKO48_00490 (WFG38144.1, 384 aa), GKO48_10750 (WFG40077.1, 322 aa)
  N(6)-[(R)-S(8)-aminomethyldihydrolipoyl]-L-lysyl-[protein] + (6S)-5,6,7,8-tetrahydrofolate = N(6)-[(R)-dihydrolipoyl]-L-lysyl-[protein] + (6R)-5,10-methylene-5,6,7,8-tetrahydrofolate + NH4(+)
- GcvH, Glycine cleavage system protein H (lipoate-binding) (COG0509): GKO48_00495 (WFG38145.1, 124 aa)
- Lpd, Dihydrolipoyl dehydrogenase (COG1249; EC 1.8.1.4): GKO48_09595 (WFG39860.1, 420 aa), GKO48_14000 (WFG40667.1, 469 aa)
  N(6)-[(R)-dihydrolipoyl]-L-lysyl-[protein] + NAD(+) = N(6)-[(R)-lipoyl]-L-lysyl-[protein] + NADH + H(+)
